Tricarboxylic acid cycle in Clostridium acetireducens DSM 10703

Class: Carbohydrate metabolism. Proteins placed by automatic annotation (unreviewed entries).

Other members. Genes: dmdA (CLOACE_20490, A0A1E8EWB8)
